MapMan bin: Protein translocation > endoplasmic reticulum > GET post-translational insertion system > component GET1
Species: Triticum aestivum
Database: MapMan bin assignment (PLAZA 5.0)
Identifier: 23.3.2.2
Parent bin: Protein translocation > endoplasmic reticulum > GET post-translational insertion system

Genes assigned to this bin (3):
- LOC123149801 (protein GET1)
- LOC123159012 (protein GET1)
- LOC123166343 (protein GET1)
